Organism: Maribacter cobaltidurans B1, genome GCF_002269385.1 (Bacteroidota); 7 of 8 orthologous groups of one pathway present.

- Zwf, Glucose-6-phosphate dehydrogenase (COG0364; EC 1.1.1.49): CJ263_RS17675 (WP_094998485.1, 510 aa)
  D-glucose 6-phosphate + NADP(+) = 6-phospho-D-glucono-1,5-lactone + NADPH + H(+)
- Pgl, 6-phosphogluconolactonase (COG0363; EC 3.1.1.31): CJ263_RS00775 (WP_094995516.1, 641 aa), CJ263_RS17680 (WP_094999297.1, 237 aa)
  6-phospho-D-glucono-1,5-lactone + H2O = 6-phospho-D-gluconate + H(+)
- Gnd, 6-phosphogluconate dehydrogenase (COG0362; EC 1.1.1.44): CJ263_RS17670 (WP_094998484.1, 470 aa)
  6-phospho-D-gluconate + NADP(+) = D-ribulose 5-phosphate + CO2 + NADPH
- Rpe, Ribulose-5-phosphate 3-epimerase (COG0036; EC 5.1.3.1): CJ263_RS13680 (WP_094997789.1, 221 aa)
  D-ribulose 5-phosphate = D-xylulose 5-phosphate
- RpiB, Ribose 5-phosphate isomerase B (COG0698; EC 5.3.1.6): CJ263_RS08365 (WP_094999169.1, 143 aa)
  aldehydo-D-ribose 5-phosphate = D-ribulose 5-phosphate
- TktA, Transketolase (COG0021; EC 2.2.1.1): CJ263_RS16815 (WP_094998330.1, 677 aa)
  D-sedoheptulose 7-phosphate + D-glyceraldehyde 3-phosphate = aldehydo-D-ribose 5-phosphate + D-xylulose 5-phosphate
- TalB, Transaldolase (COG0176; EC 2.2.1.2): CJ263_RS16820 (WP_094998331.1, 217 aa)
  D-sedoheptulose 7-phosphate + D-glyceraldehyde 3-phosphate = D-erythrose 4-phosphate + beta-D-fructose 6-phosphate
Not found in this genome: RpiA (COG0120)

Pathway or system: Pentose phosphate pathway.
